AGORA2 Clostridium saudiense JCC: Transport, extracellular (part 1 of 2)
Organism: Clostridium saudiense JCC
143 reactions and 125 genes.

1. 1,2 diacylglycerol transport (extracellular to cytoplasm, n-C18:0)
   1,2-Diacyl-sn-glycerol (dioctadecanoyl, n-C18:0) [extracellular space] => 1,2-Diacyl-sn-glycerol (dioctadecanoyl, n-C18:0) [cytosol]

2. Acetaldehyde Reversible Transport
   Acetaldehyde [extracellular space] <=> Acetaldehyde [cytosol]

3. N-Acetyl-D-glucosamine transport via PEP:Pyr PTS, EC 2.7.1.69
   N-acetyl-D-glucosamine [extracellular space] + Phosphoenolpyruvate [cytosol] => N-acetyl-D-glucosamine 6-phosphate(2-) [cytosol] + Pyruvate [cytosol]
   Genes: (Clostridium_saudiense_JCC.RAST.CDS.1523 or Clostridium_saudiense_JCC.RAST.CDS.1570) and (Clostridium_saudiense_JCC.RAST.CDS.1570 or Clostridium_saudiense_JCC.RAST.CDS.1523) and unknown gene and Clostridium_saudiense_JCC.RAST.CDS.2901

4. acetate transporter
   Acetate [extracellular space] <=> Acetate [cytosol]

5. Adenosine Transport Cnt3
   Adenosine [extracellular space] + H+ [extracellular space] <=> Adenosine [cytosol] + H+ [cytosol]
   Genes: Clostridium_saudiense_JCC.RAST.CDS.2683

6. Adenosylcobalamin transport via ABC system
   Adenosylcobalamin [extracellular space] + ATP [cytosol] + H2O [cytosol] => Adenosylcobalamin [cytosol] + ADP [cytosol] + H+ [cytosol] + phosphate [cytosol]
   Genes: (Clostridium_saudiense_JCC.RAST.CDS.527 or Clostridium_saudiense_JCC.RAST.CDS.913 or Clostridium_saudiense_JCC.RAST.CDS.3126) and (Clostridium_saudiense_JCC.RAST.CDS.914 or Clostridium_saudiense_JCC.RAST.CDS.529 or Clostridium_saudiense_JCC.RAST.CDS.3128) and (Clostridium_saudiense_JCC.RAST.CDS.528 or Clostridium_saudiense_JCC.RAST.CDS.3127 or Clostridium_saudiense_JCC.RAST.CDS.912)

7. L-alanyl-L-aspartate transport via ABC system
   L-alanyl-L-aspartate [extracellular space] + ATP [cytosol] + H2O [cytosol] => ADP [cytosol] + L-alanyl-L-aspartate [cytosol] + H+ [cytosol] + phosphate [cytosol]
   Genes: Clostridium_saudiense_JCC.RAST.CDS.2848 or Clostridium_saudiense_JCC.RAST.CDS.2846 or Clostridium_saudiense_JCC.RAST.CDS.2847 or (Clostridium_saudiense_JCC.RAST.CDS.2849 or Clostridium_saudiense_JCC.RAST.CDS.3418 or Clostridium_saudiense_JCC.RAST.CDS.1843 or Clostridium_saudiense_JCC.RAST.CDS.3183 or Clostridium_saudiense_JCC.RAST.CDS.3180)

8. L-alanyl-L-glutamine transport via ABC system
   L-alanyl-L-glutamine [extracellular space] + ATP [cytosol] + H2O [cytosol] => ADP [cytosol] + L-alanyl-L-glutamine [cytosol] + H+ [cytosol] + phosphate [cytosol]
   Genes: Clostridium_saudiense_JCC.RAST.CDS.2848 or Clostridium_saudiense_JCC.RAST.CDS.2846 or Clostridium_saudiense_JCC.RAST.CDS.2847 or (Clostridium_saudiense_JCC.RAST.CDS.3180 or Clostridium_saudiense_JCC.RAST.CDS.1843 or Clostridium_saudiense_JCC.RAST.CDS.3183 or Clostridium_saudiense_JCC.RAST.CDS.2849 or Clostridium_saudiense_JCC.RAST.CDS.3418)

9. L-alanyl-L-glutamate transport via ABC system
   L-alanyl-L-glutamate [extracellular space] + ATP [cytosol] + H2O [cytosol] => ADP [cytosol] + L-alanyl-L-glutamate [cytosol] + H+ [cytosol] + phosphate [cytosol]
   Genes: Clostridium_saudiense_JCC.RAST.CDS.2848 or Clostridium_saudiense_JCC.RAST.CDS.2846 or Clostridium_saudiense_JCC.RAST.CDS.2847 or (Clostridium_saudiense_JCC.RAST.CDS.2849 or Clostridium_saudiense_JCC.RAST.CDS.3418 or Clostridium_saudiense_JCC.RAST.CDS.1843 or Clostridium_saudiense_JCC.RAST.CDS.3183 or Clostridium_saudiense_JCC.RAST.CDS.3180)

10. L-alanylglycine transport via ABC system
   L-alanylglycine [extracellular space] + ATP [cytosol] + H2O [cytosol] => ADP [cytosol] + L-alanylglycine [cytosol] + H+ [cytosol] + phosphate [cytosol]
   Genes: Clostridium_saudiense_JCC.RAST.CDS.2848 or Clostridium_saudiense_JCC.RAST.CDS.2846 or Clostridium_saudiense_JCC.RAST.CDS.2847 or (Clostridium_saudiense_JCC.RAST.CDS.3180 or Clostridium_saudiense_JCC.RAST.CDS.1843 or Clostridium_saudiense_JCC.RAST.CDS.3183 or Clostridium_saudiense_JCC.RAST.CDS.2849 or Clostridium_saudiense_JCC.RAST.CDS.3418)

11. L-alanyl-L-histidine transport via ABC system
   L-alanyl-L-histidine [extracellular space] + ATP [cytosol] + H2O [cytosol] => ADP [cytosol] + L-alanyl-L-histidine [cytosol] + H+ [cytosol] + phosphate [cytosol]
   Genes: Clostridium_saudiense_JCC.RAST.CDS.2848 or Clostridium_saudiense_JCC.RAST.CDS.2846 or Clostridium_saudiense_JCC.RAST.CDS.2847 or (Clostridium_saudiense_JCC.RAST.CDS.2849 or Clostridium_saudiense_JCC.RAST.CDS.3418 or Clostridium_saudiense_JCC.RAST.CDS.3183 or Clostridium_saudiense_JCC.RAST.CDS.1843 or Clostridium_saudiense_JCC.RAST.CDS.3180)

12. L-alanyl-L-leucine transport via ABC system
   L-alanyl-L-leucine [extracellular space] + ATP [cytosol] + H2O [cytosol] => ADP [cytosol] + L-alanyl-L-leucine [cytosol] + H+ [cytosol] + phosphate [cytosol]
   Genes: Clostridium_saudiense_JCC.RAST.CDS.2848 or Clostridium_saudiense_JCC.RAST.CDS.2846 or Clostridium_saudiense_JCC.RAST.CDS.2847 or (Clostridium_saudiense_JCC.RAST.CDS.3418 or Clostridium_saudiense_JCC.RAST.CDS.2849 or Clostridium_saudiense_JCC.RAST.CDS.3183 or Clostridium_saudiense_JCC.RAST.CDS.1843 or Clostridium_saudiense_JCC.RAST.CDS.3180)

13. L-alanyl-L-threonine transport via ABC system
   L-alanyl-L-threonine [extracellular space] + ATP [cytosol] + H2O [cytosol] => ADP [cytosol] + L-alanyl-L-threonine [cytosol] + H+ [cytosol] + phosphate [cytosol]
   Genes: Clostridium_saudiense_JCC.RAST.CDS.2848 or Clostridium_saudiense_JCC.RAST.CDS.2846 or Clostridium_saudiense_JCC.RAST.CDS.2847 or (Clostridium_saudiense_JCC.RAST.CDS.2849 or Clostridium_saudiense_JCC.RAST.CDS.3418 or Clostridium_saudiense_JCC.RAST.CDS.3180 or Clostridium_saudiense_JCC.RAST.CDS.3183 or Clostridium_saudiense_JCC.RAST.CDS.1843)

14. L-Alanine Reversible Transport via Proton Symport
   L-alanine [extracellular space] + H+ [extracellular space] <=> L-alanine [cytosol] + H+ [cytosol]
   Genes: Clostridium_saudiense_JCC.RAST.CDS.64

15. Allatoin transport in via proton symport
   Allantoin [extracellular space] + H+ [extracellular space] <=> Allantoin [cytosol] + H+ [cytosol]
   Genes: Clostridium_saudiense_JCC.RAST.CDS.1208

16. arbutin transport via PEP:Pyr PTS
   Arbutin [extracellular space] + Phosphoenolpyruvate [cytosol] => Arbutin 6-phosphate [cytosol] + Pyruvate [cytosol]
   Genes: (Clostridium_saudiense_JCC.RAST.CDS.799 or Clostridium_saudiense_JCC.RAST.CDS.1696 or Clostridium_saudiense_JCC.RAST.CDS.2311 or Clostridium_saudiense_JCC.RAST.CDS.479) and (Clostridium_saudiense_JCC.RAST.CDS.799 or Clostridium_saudiense_JCC.RAST.CDS.1696 or Clostridium_saudiense_JCC.RAST.CDS.2311 or Clostridium_saudiense_JCC.RAST.CDS.479) and unknown gene and Clostridium_saudiense_JCC.RAST.CDS.2901 and (Clostridium_saudiense_JCC.RAST.CDS.799 or Clostridium_saudiense_JCC.RAST.CDS.2311 or Clostridium_saudiense_JCC.RAST.CDS.479 or Clostridium_saudiense_JCC.RAST.CDS.1696)

17. L-arabinose transport via ABC system, EC 3.6.3.17
   L-arabinose [extracellular space] + ATP [cytosol] + H2O [cytosol] => ADP [cytosol] + L-arabinose [cytosol] + H+ [cytosol] + phosphate [cytosol]
   Genes: ((Clostridium_saudiense_JCC.RAST.CDS.3239 or Clostridium_saudiense_JCC.RAST.CDS.1618) and (Clostridium_saudiense_JCC.RAST.CDS.1616 or Clostridium_saudiense_JCC.RAST.CDS.522) and (Clostridium_saudiense_JCC.RAST.CDS.523 or Clostridium_saudiense_JCC.RAST.CDS.1726 or Clostridium_saudiense_JCC.RAST.CDS.1617)) or Clostridium_saudiense_JCC.RAST.CDS.1096 or (Clostridium_saudiense_JCC.RAST.CDS.2391 and unknown genes

18. Transport of (R)-3-hydroxybutanoate [extraorganism-cytosol](passive)
   (R)-3-hydroxybutyrate [extracellular space] <=> (R)-3-hydroxybutyrate [cytosol]
   Genes: Clostridium_saudiense_JCC.RAST.CDS.521

19. Biotin transport via ABC system
   ATP [cytosol] + Biotin [extracellular space] + H2O [cytosol] => ADP [cytosol] + Biotin [cytosol] + H+ [cytosol] + phosphate [cytosol]
   Genes: Clostridium_saudiense_JCC.RAST.CDS.1834

20. butanesulfonate transport via ABC system
   ATP [cytosol] + butanesulfonate [extracellular space] + H2O [cytosol] => ADP [cytosol] + butanesulfonate [cytosol] + H+ [cytosol] + phosphate [cytosol]
   Genes: Clostridium_saudiense_JCC.RAST.CDS.3457 and unknown genes

21. Benzamide transport via proton symport
   Benzamide [extracellular space] + H+ [extracellular space] <=> Benzamide [cytosol] + H+ [cytosol]

22. beta-glucuronidase reaction product export Benzoate
   benzoate [cytosol] => benzoate [extracellular space]

23. Lysine/Cadaverine antiporter
   1,5-Diaminopentane [cytosol] + H+ [extracellular space] + L-lysine [extracellular space] <=> 1,5-Diaminopentane [extracellular space] + H+ [cytosol] + L-lysine [cytosol]
   Genes: Clostridium_saudiense_JCC.RAST.CDS.572

24. Calcium transport via proton antiport, irreversible
   calcium(2+) [extracellular space] + H+ [cytosol] => calcium(2+) [cytosol] + H+ [extracellular space]
   Genes: Clostridium_saudiense_JCC.RAST.CDS.2872

25. Cob(1)alamin transport via ABC system, EC 3.6.3.33
   ATP [cytosol] + Cob(I)alamin [extracellular space] + H2O [cytosol] => ADP [cytosol] + Cob(I)alamin [cytosol] + H+ [cytosol] + phosphate [cytosol]
   Genes: (Clostridium_saudiense_JCC.RAST.CDS.3127 or Clostridium_saudiense_JCC.RAST.CDS.912 or Clostridium_saudiense_JCC.RAST.CDS.528) and unknown gene and (Clostridium_saudiense_JCC.RAST.CDS.914 or Clostridium_saudiense_JCC.RAST.CDS.3128 or Clostridium_saudiense_JCC.RAST.CDS.529) and (Clostridium_saudiense_JCC.RAST.CDS.3126 or Clostridium_saudiense_JCC.RAST.CDS.913 or Clostridium_saudiense_JCC.RAST.CDS.527)

26. Cob(II)alamin transport via ABC system
   ATP [cytosol] + Cob(II)alamin [extracellular space] + H2O [cytosol] => ADP [cytosol] + Cob(II)alamin [cytosol] + H+ [cytosol] + phosphate [cytosol]
   Genes: (Clostridium_saudiense_JCC.RAST.CDS.914 or Clostridium_saudiense_JCC.RAST.CDS.3128 or Clostridium_saudiense_JCC.RAST.CDS.529) and (Clostridium_saudiense_JCC.RAST.CDS.913 or Clostridium_saudiense_JCC.RAST.CDS.527 or Clostridium_saudiense_JCC.RAST.CDS.3126) and (Clostridium_saudiense_JCC.RAST.CDS.528 or Clostridium_saudiense_JCC.RAST.CDS.912 or Clostridium_saudiense_JCC.RAST.CDS.3127)

27. cadmium transport out via ABC system, EC 3.6.3.3, 3.6.3.46
   ATP [cytosol] + Cadmium [cytosol] + H2O [cytosol] => ADP [cytosol] + Cadmium [extracellular space] + H+ [cytosol] + phosphate [cytosol]
   Genes: Clostridium_saudiense_JCC.RAST.CDS.495 or Clostridium_saudiense_JCC.RAST.CDS.417 or Clostridium_saudiense_JCC.RAST.CDS.2122

28. cellobiose transport via PEPPyr PTS
   cellobiose [extracellular space] + Phosphoenolpyruvate [cytosol] => 6-Phospho-beta-D-glucosyl-(1,4)-D-glucose [cytosol] + Pyruvate [cytosol]
   Genes: ((Clostridium_saudiense_JCC.RAST.CDS.1555 or Clostridium_saudiense_JCC.RAST.CDS.1608 or Clostridium_saudiense_JCC.RAST.CDS.819) and (Clostridium_saudiense_JCC.RAST.CDS.1610 or Clostridium_saudiense_JCC.RAST.CDS.817 or Clostridium_saudiense_JCC.RAST.CDS.1558)) or (Clostridium_saudiense_JCC.RAST.CDS.1559 or Clostridium_saudiense_JCC.RAST.CDS.1609)

29. L-cysteinylglycine transport via ABC system
   ATP [cytosol] + L-cysteinylglycine [extracellular space] + H2O [cytosol] => ADP [cytosol] + L-cysteinylglycine [cytosol] + H+ [cytosol] + phosphate [cytosol]
   Genes: Clostridium_saudiense_JCC.RAST.CDS.2848 or Clostridium_saudiense_JCC.RAST.CDS.2846 or Clostridium_saudiense_JCC.RAST.CDS.2847 or (Clostridium_saudiense_JCC.RAST.CDS.3180 or Clostridium_saudiense_JCC.RAST.CDS.1843 or Clostridium_saudiense_JCC.RAST.CDS.3183 or Clostridium_saudiense_JCC.RAST.CDS.3418 or Clostridium_saudiense_JCC.RAST.CDS.2849)

30. CO2 Transporter via Diffusion
   CO2 [extracellular space] <=> CO2 [cytosol]

31. cobalt transport in/out via permease (no H+)
   Co2+ [cytosol] <=> Co2+ [extracellular space]
   Genes: Clostridium_saudiense_JCC.RAST.CDS.3051

32. chromate transport out via proton antiport
   chromate [cytosol] + H+ [extracellular space] <=> chromate [extracellular space] + H+ [cytosol]
   Genes: Clostridium_saudiense_JCC.RAST.CDS.1676 or Clostridium_saudiense_JCC.RAST.CDS.3291 or Clostridium_saudiense_JCC.RAST.CDS.3292

33. cytosine transport inout via proton symporter
   cytosine [extracellular space] + H+ [extracellular space] <=> cytosine [cytosol] + H+ [cytosol]
   Genes: Clostridium_saudiense_JCC.RAST.CDS.1208

34. Cytidine Transport in via Proton Symport, Reversible
   Cytidine [extracellular space] + H+ [extracellular space] <=> Cytidine [cytosol] + H+ [cytosol]
   Genes: Clostridium_saudiense_JCC.RAST.CDS.2683

35. deoxyadenosine transport in via proton symport reversible
   2-deoxyadenosine [extracellular space] + H+ [extracellular space] <=> 2-deoxyadenosine [cytosol] + H+ [cytosol]
   Genes: Clostridium_saudiense_JCC.RAST.CDS.2683 and unknown gene

36. D-Alanine Transport via Proton Symport
   D-alanine [extracellular space] + H+ [extracellular space] <=> D-alanine [cytosol] + H+ [cytosol]
   Genes: Clostridium_saudiense_JCC.RAST.CDS.64

37. M-diaminopimelic acid ABC transport
   meso-2,6-Diaminoheptanedioate [extracellular space] + ATP [cytosol] + H2O [cytosol] => meso-2,6-Diaminoheptanedioate [cytosol] + ADP [cytosol] + H+ [cytosol] + phosphate [cytosol]

38. deoxycytidine transport in via proton symport reversible
   Deoxycytidine [extracellular space] + H+ [extracellular space] <=> Deoxycytidine [cytosol] + H+ [cytosol]
   Genes: Clostridium_saudiense_JCC.RAST.CDS.2683

39. deoxyguanosine transport in via proton symport
   Deoxyguanosine [extracellular space] + H+ [extracellular space] => Deoxyguanosine [cytosol] + H+ [cytosol]
   Genes: Clostridium_saudiense_JCC.RAST.CDS.2683

40. deoxyinosine transport in via proton symport
   Deoxyinosine [extracellular space] + H+ [extracellular space] => Deoxyinosine [cytosol] + H+ [cytosol]
   Genes: Clostridium_saudiense_JCC.RAST.CDS.2683

41. Deoxyribose transport via ABC system
   ATP [cytosol] + 2-deoxy-D-ribose [extracellular space] + H2O [cytosol] => ADP [cytosol] + 2-deoxy-D-ribose [cytosol] + H+ [cytosol] + phosphate [cytosol]
   Genes: unknown gene and Clostridium_saudiense_JCC.RAST.CDS.2201 and unknown genes

42. deoxyuridine transport in via proton symport
   Deoxyuridine [extracellular space] + H+ [extracellular space] => Deoxyuridine [cytosol] + H+ [cytosol]
   Genes: Clostridium_saudiense_JCC.RAST.CDS.2683

43. D-Lactate Transport via Proton Symport
   H+ [extracellular space] + D-lactate [extracellular space] <=> H+ [cytosol] + D-lactate [cytosol]

44. ethanesulfonate transport via ABC system
   ATP [cytosol] + ethanesulfonate [extracellular space] + H2O [cytosol] => ADP [cytosol] + ethanesulfonate [cytosol] + H+ [cytosol] + phosphate [cytosol]
   Genes: Clostridium_saudiense_JCC.RAST.CDS.3457 and unknown genes

45. ethanol reversible transport via proton symport
   Ethanol [extracellular space] + H+ [extracellular space] <=> Ethanol [cytosol] + H+ [cytosol]

46. iron (II) transport via ABC system
   ATP [cytosol] + Fe2+ [extracellular space] + H2O [cytosol] => ADP [cytosol] + Fe2+ [cytosol] + H+ [cytosol] + phosphate [cytosol]
   Genes: Clostridium_saudiense_JCC.RAST.CDS.1071 or Clostridium_saudiense_JCC.RAST.CDS.124 or Clostridium_saudiense_JCC.RAST.CDS.2561

47. iron (III) transport via ABC system, EC 3.6.3.30
   ATP [cytosol] + Fe3+ [extracellular space] + H2O [cytosol] => ADP [cytosol] + Fe3+ [cytosol] + H+ [cytosol] + phosphate [cytosol]

48. Ferrichrome transport via ABC module
   ATP [cytosol] + Ferrichrome [extracellular space] + H2O [cytosol] => ADP [cytosol] + Ferrichrome [cytosol] + H+ [cytosol] + phosphate [cytosol]
   Genes: unknown gene and Clostridium_saudiense_JCC.RAST.CDS.1917 and unknown genes

49. Folate Transport via Proton Symport
   Folate [extracellular space] + H+ [extracellular space] <=> Folate [cytosol] + H+ [cytosol]

50. formate transport via diffusion
   Formate [extracellular space] <=> Formate [cytosol]

51. D-fructose transport via PEP:Pyr PTS
   D-Fructose [extracellular space] + Phosphoenolpyruvate [cytosol] => D-Fructose 1-phosphate [cytosol] + Pyruvate [cytosol]
   Genes: Clostridium_saudiense_JCC.RAST.CDS.1647 and Clostridium_saudiense_JCC.RAST.CDS.1647 and Clostridium_saudiense_JCC.RAST.CDS.1647 and unknown gene and Clostridium_saudiense_JCC.RAST.CDS.2901

52. Galactitol transport via PEP:Pyr PTS
   galactitol [extracellular space] + Phosphoenolpyruvate [cytosol] => Galactitol 1-phosphate [cytosol] + Pyruvate [cytosol]
   Genes: unknown genes and Clostridium_saudiense_JCC.RAST.CDS.2901 and unknown gene

53. D-glucosamine transport via PEP:Pyr PTS
   D-Glucosamine [extracellular space] + Phosphoenolpyruvate [cytosol] => D-Glucosamine 6-phosphate [cytosol] + Pyruvate [cytosol]
   Genes: unknown gene and Clostridium_saudiense_JCC.RAST.CDS.2901

54. D-glucose transport via ABC system, EC 3.6.3.17
   ATP [cytosol] + D-glucose [extracellular space] + H2O [cytosol] => ADP [cytosol] + D-glucose [cytosol] + H+ [cytosol] + phosphate [cytosol]
   Genes: ((Clostridium_saudiense_JCC.RAST.CDS.1618 or Clostridium_saudiense_JCC.RAST.CDS.3239) and (Clostridium_saudiense_JCC.RAST.CDS.522 or Clostridium_saudiense_JCC.RAST.CDS.1616) and (Clostridium_saudiense_JCC.RAST.CDS.1726 or Clostridium_saudiense_JCC.RAST.CDS.1617 or Clostridium_saudiense_JCC.RAST.CDS.523)) or Clostridium_saudiense_JCC.RAST.CDS.1096

55. D-glucose transport via PEP:Pyr PTS
   D-glucose [extracellular space] + Phosphoenolpyruvate [cytosol] => D-Glucose 6-phosphate [cytosol] + Pyruvate [cytosol]
   Genes: (Clostridium_saudiense_JCC.RAST.CDS.1522 and unknown genes and Clostridium_saudiense_JCC.RAST.CDS.2901 and unknown genes and Clostridium_saudiense_JCC.RAST.CDS.1522) or (Clostridium_saudiense_JCC.RAST.CDS.1058 and Clostridium_saudiense_JCC.RAST.CDS.1058)

56. L-glutamine transport via ABC system, EC 3.6.3.21
   ATP [cytosol] + L-glutamine [extracellular space] + H2O [cytosol] => ADP [cytosol] + L-glutamine [cytosol] + H+ [cytosol] + phosphate [cytosol]
   Genes: Clostridium_saudiense_JCC.RAST.CDS.1404 and unknown genes

57. L-glutamate transport via proton symport, reversible
   L-glutamate [extracellular space] + H+ [extracellular space] <=> L-glutamate [cytosol] + H+ [cytosol]
   Genes: Clostridium_saudiense_JCC.RAST.CDS.410 or Clostridium_saudiense_JCC.RAST.CDS.552

58. Glycyl-L-asparagine transport via ABC system
   ATP [cytosol] + Glycyl-L-asparagine [extracellular space] + H2O [cytosol] => ADP [cytosol] + Glycyl-L-asparagine [cytosol] + H+ [cytosol] + phosphate [cytosol]
   Genes: Clostridium_saudiense_JCC.RAST.CDS.2848 or Clostridium_saudiense_JCC.RAST.CDS.2846 or Clostridium_saudiense_JCC.RAST.CDS.2847 or (Clostridium_saudiense_JCC.RAST.CDS.2849 or Clostridium_saudiense_JCC.RAST.CDS.3418 or Clostridium_saudiense_JCC.RAST.CDS.1843 or Clostridium_saudiense_JCC.RAST.CDS.3183 or Clostridium_saudiense_JCC.RAST.CDS.3180)

59. Glycyl-L-aspartate transport via ABC system
   ATP [cytosol] + Glycyl-L-aspartate [extracellular space] + H2O [cytosol] => ADP [cytosol] + Glycyl-L-aspartate [cytosol] + H+ [cytosol] + phosphate [cytosol]
   Genes: Clostridium_saudiense_JCC.RAST.CDS.2848 or Clostridium_saudiense_JCC.RAST.CDS.2846 or Clostridium_saudiense_JCC.RAST.CDS.2847 or (Clostridium_saudiense_JCC.RAST.CDS.3418 or Clostridium_saudiense_JCC.RAST.CDS.2849 or Clostridium_saudiense_JCC.RAST.CDS.1843 or Clostridium_saudiense_JCC.RAST.CDS.3183 or Clostridium_saudiense_JCC.RAST.CDS.3180)

60. Glycine betaine transport via ABC system
   ATP [cytosol] + glycine betaine [extracellular space] + H2O [cytosol] => ADP [cytosol] + glycine betaine [cytosol] + H+ [cytosol] + phosphate [cytosol]
   Genes: Clostridium_saudiense_JCC.RAST.CDS.1797

61. sn-Glycerol 3-phosphate transport via ABC system, EC 3.6.3.20
   ATP [cytosol] + Glycerol 3-phosphate [extracellular space] + H2O [cytosol] => ADP [cytosol] + Glycerol 3-phosphate [cytosol] + H+ [cytosol] + phosphate [cytosol]
   Genes: Clostridium_saudiense_JCC.RAST.CDS.161

62. Gly-Cys ABC transporter
   ATP [cytosol] + Gly-Cys [extracellular space] + H2O [cytosol] => ADP [cytosol] + Gly-Cys [cytosol] + H+ [cytosol] + phosphate [cytosol]
   Genes: Clostridium_saudiense_JCC.RAST.CDS.2848 or Clostridium_saudiense_JCC.RAST.CDS.2846 or Clostridium_saudiense_JCC.RAST.CDS.2847 or (Clostridium_saudiense_JCC.RAST.CDS.3180 or Clostridium_saudiense_JCC.RAST.CDS.3183 or Clostridium_saudiense_JCC.RAST.CDS.1843 or Clostridium_saudiense_JCC.RAST.CDS.3418 or Clostridium_saudiense_JCC.RAST.CDS.2849)

63. Glycyl-L-glutamine transport via ABC system
   ATP [cytosol] + Glycyl-L-glutamine [extracellular space] + H2O [cytosol] => ADP [cytosol] + Glycyl-L-glutamine [cytosol] + H+ [cytosol] + phosphate [cytosol]
   Genes: Clostridium_saudiense_JCC.RAST.CDS.2848 or Clostridium_saudiense_JCC.RAST.CDS.2846 or Clostridium_saudiense_JCC.RAST.CDS.2847 or (Clostridium_saudiense_JCC.RAST.CDS.1843 or Clostridium_saudiense_JCC.RAST.CDS.3183 or Clostridium_saudiense_JCC.RAST.CDS.3180 or Clostridium_saudiense_JCC.RAST.CDS.3418 or Clostridium_saudiense_JCC.RAST.CDS.2849)

64. Glycyl-L-glutamate transport via ABC system
   ATP [cytosol] + Glycyl-L-glutamate [extracellular space] + H2O [cytosol] => ADP [cytosol] + Glycyl-L-glutamate [cytosol] + H+ [cytosol] + phosphate [cytosol]
   Genes: Clostridium_saudiense_JCC.RAST.CDS.2848 or Clostridium_saudiense_JCC.RAST.CDS.2846 or Clostridium_saudiense_JCC.RAST.CDS.2847 or (Clostridium_saudiense_JCC.RAST.CDS.3418 or Clostridium_saudiense_JCC.RAST.CDS.2849 or Clostridium_saudiense_JCC.RAST.CDS.3183 or Clostridium_saudiense_JCC.RAST.CDS.1843 or Clostridium_saudiense_JCC.RAST.CDS.3180)

65. Transport of Glycylleucine by the Apical Pept1 Amino Acid Transporters
   Glycylleucine [extracellular space] + H+ [extracellular space] => Glycylleucine [cytosol] + H+ [cytosol]
   Genes: Clostridium_saudiense_JCC.RAST.CDS.2848 or Clostridium_saudiense_JCC.RAST.CDS.2846 or Clostridium_saudiense_JCC.RAST.CDS.2847 or (Clostridium_saudiense_JCC.RAST.CDS.3418 or Clostridium_saudiense_JCC.RAST.CDS.2849 or Clostridium_saudiense_JCC.RAST.CDS.3180 or Clostridium_saudiense_JCC.RAST.CDS.1843 or Clostridium_saudiense_JCC.RAST.CDS.3183)

66. Glycyl-L-methionine transport via ABC system
   ATP [cytosol] + Glycyl-L-methionine [extracellular space] + H2O [cytosol] => ADP [cytosol] + Glycyl-L-methionine [cytosol] + H+ [cytosol] + phosphate [cytosol]
   Genes: Clostridium_saudiense_JCC.RAST.CDS.2848 or Clostridium_saudiense_JCC.RAST.CDS.2846 or Clostridium_saudiense_JCC.RAST.CDS.2847 or (Clostridium_saudiense_JCC.RAST.CDS.3180 or Clostridium_saudiense_JCC.RAST.CDS.1843 or Clostridium_saudiense_JCC.RAST.CDS.3183 or Clostridium_saudiense_JCC.RAST.CDS.3418 or Clostridium_saudiense_JCC.RAST.CDS.2849)